Carbohydrate-active enzymes of one genome, by CAZy family (locus or protein name [GenBank protein]).
Glycoside Hydrolases (GH) in 41 proteins; GlycosylTransferases (GT) in 54 proteins; Polysaccharide Lyases (PL) in 2 proteins; Carbohydrate Esterases (CE) in 5 proteins; Auxiliary Activitys (AA) in 3 proteins; Carbohydrate-Binding Modules (CBM) in 14 proteins

GH3 (2): HUT25_06415 (BglX) [QTU05401.1]; HUT25_09590 (NagZ) [QTU10184.1]
GH13 (4): HUT25_24415 (TreC) [QTU08758.1]; HUT25_14550 (TreS) [QTU06904.1]; HUT25_14605 [QTU06915.1]; HUT25_14545 [QTU06903.1]
GH15 (1): HUT25_20625 [QTU08048.1]
GH17 (1): HUT25_08380 [QTU05772.1]
GH17+GT2 (1): HUT25_05470 [QTU05228.1]
GH18 (1): HUT25_05710 [QTU05269.1]
GH18+CBM12 (1): HUT25_10055 [QTU06076.1]
GH19 (5): HUT25_05795 [QTU05286.1]; HUT25_10565 [QTU06165.1]; HUT25_19040 (fragment) [QTU07752.1]; HUT25_24320 [QTU08740.1]; HUT25_19080 (fragment) [QTU07757.1]
GH23 (3): HUT25_09510 [QTU05986.1]; HUT25_05010 (MltF) [QTU05137.1]; HUT25_21590 [QTU08231.1]
GH23+CBM50+CBM50 (1): HUT25_16670 [QTU07308.1]
GH33 (1): HUT25_19315 [QTU07802.1]
GH39 (1): HUT25_21210 [QTU10294.1]
GH50 (1): HUT25_06060 [QTU05336.1]
GH73 (1): HUT25_07920 (FlgJ) [QTU05680.1]
GH77 (1): HUT25_14610 (MalQ) [QTU06916.1]
GH102 (1): HUT25_28615 [QTU09546.1]
GH103 (2): HUT25_26935 (MltB) [QTU09233.1]; HUT25_26900 [QTU09227.1]
GH166+CE21 (1): HUT25_15040 [QTU07002.1]
GH186 (2): HUT25_01485 [QTU04473.1]; HUT25_05250 [QTU05185.1]
GHnc (4): HUT25_18585 [QTU07670.1]; HUT25_10520 [QTU06156.1]; HUT25_08835 (MltG) [QTU05857.1]; HUT25_26930 [QTU09232.1]
GT2 (12): HUT25_01800 [QTU04535.1]; HUT25_00165 (PgaC) [QTU04224.1]; HUT25_02095 [QTU04590.1]; HUT25_07940 [QTU05684.1]; HUT25_09715 [QTU06022.1]; HUT25_01490 (MdoH) [QTU04474.1]; HUT25_21240 [QTU08163.1]; HUT25_15315 (ArnC) [QTU07052.1]; HUT25_14575 [QTU06909.1]; HUT25_15550 [QTU07095.1]; HUT25_15555 [QTU07096.1]; HUT25_04755 [QTU10153.1]
GT2+GT2 (2): HUT25_08150 [QTU05726.1]; HUT25_07935 [QTU05683.1]
GT4 (14): HUT25_02090 [QTU04589.1]; HUT25_04315 [QTU05003.1]; HUT25_03905 [QTU04923.1]; HUT25_02040 [QTU04579.1]; HUT25_03885 [QTU04920.1]; HUT25_02070 [QTU04585.1]; HUT25_03890 [QTU04921.1]; HUT25_11720 [QTU10215.1]; HUT25_24780 [QTU10327.1]; HUT25_21220 [QTU08159.1]; HUT25_15065 (PelF) [QTU07007.1]; HUT25_21215 [QTU08158.1]; HUT25_21205 [QTU08157.1]; HUT25_15540 [QTU07093.1]
GT4+GT2 (1): HUT25_09725 [QTU06024.1]
GT5 (1): HUT25_14620 (GlgA) [QTU06918.1]
GT9 (2): HUT25_02035 (WaaC) [QTU04578.1]; HUT25_02030 (WaaF) [QTU04577.1]
GT19 (1): HUT25_05585 (LpxB) [QTU10156.1]
GT28 (1): HUT25_25075 (MurG) [QTU08883.1]
GT30 (1): HUT25_02155 (WaaA) [QTU04601.1]
GT35 (1): HUT25_01370 [QTU04450.1]
GT51 (3): HUT25_01640 [QTU04504.1]; HUT25_28975 (MtgA) [QTU09614.1]; HUT25_25980 (MrcB) [QTU09051.1]
GT83 (2): HUT25_15330 (ArnT) [QTU07055.1]; HUT25_22485 (ArnT) [QTU08397.1]
GT84+GH189+GH94 (1): HUT25_20415 [QTU08008.1]
GT104 (1): HUT25_21485 (EarP) [QTU08210.1]
GT119 (2): HUT25_25080 (FtsW) [QTU10329.1]; HUT25_26940 (RodA) [QTU10338.1]
GT121 (2): HUT25_02105 [QTU04592.1]; HUT25_15545 [QTU07094.1]
GTnc (3): HUT25_09720 [QTU06023.1]; HUT25_07955 (PseG) [QTU05687.1]; HUT25_16380 [QTU07254.1]
GTnc+GT2 (1): HUT25_09735 [QTU06026.1]
PL5 (1): HUT25_04725 [QTU05083.1]
PL7 (1): HUT25_28555 [QTU09534.1]
CE4 (1): HUT25_22005 (PuuE) [QTU08309.1]
CE4+GH153 (1): HUT25_00160 (PgaB) [QTU04223.1]
CE9 (1): HUT25_05040 (NagA) [QTU05143.1]
CE11 (1): HUT25_25045 [QTU08877.1]
AA10 (1): HUT25_10050 [QTU06075.1]
AA10+CBM73 (2): HUT25_18930 (GbpA) [QTU07732.1]; HUT25_18935 (GbpA) [QTU07733.1]
CBM32+CBM5+CBM5 (1): HUT25_26725 [QTU09194.1]
CBM48+GH13 (3): HUT25_14555 (GlgB) [QTU06905.1]; HUT25_14595 (GlgX) [QTU06913.1]; HUT25_14615 (TreZ) [QTU06917.1]
CBM50 (5): HUT25_00875 (LysM) [QTU04357.1]; HUT25_05670 [QTU05263.1]; HUT25_02290 [QTU04627.1]; HUT25_14960 [QTU06986.1]; HUT25_31045 [QTU10014.1]

Together, these records describe Pseudomonas protegens PPRAR09.